Ribosome 50S subunit in Leclercia adecarboxylata USDA-ARS-USMARC-60222

Genome GCF_001518835.1 (Gammaproteobacteria); 33 of 33 orthologous groups present.

- RplA, Ribosomal protein L1 (COG0081): APT61_RS21210 (WP_032615880.1, 234 aa)
- RplB, Ribosomal protein L2 (COG0090): APT61_RS02075 (WP_000301869.1, 273 aa)
- RplC, Ribosomal protein L3 (COG0087): APT61_RS02060 (WP_016538466.1, 209 aa)
- RplD, Ribosomal protein L4 (COG0088): APT61_RS02065 (WP_003031119.1, 201 aa)
- RplE, Ribosomal protein L5 (COG0094): APT61_RS02120 (WP_032614703.1, 179 aa)
- RplF, Ribosomal protein L6P/L9E (COG0097): APT61_RS02135 (WP_032614696.1, 177 aa)
- RplI, Ribosomal protein L9 (COG0359): APT61_RS20210 (WP_032616202.1, 149 aa)
- RplJ, Ribosomal protein L10 (COG0244): APT61_RS21205 (WP_024548056.1, 165 aa)
- RplK, Ribosomal protein L11 (COG0080): APT61_RS21215 (WP_032615878.1, 142 aa)
- RplL, Ribosomal protein L7/L12 (COG0222): APT61_RS21200 (WP_032615884.1, 121 aa)
- RplM, Ribosomal protein L13 (COG0102): APT61_RS02505 (WP_024551131.1, 142 aa)
- RplN, Ribosomal protein L14 (COG0093): APT61_RS02110 (WP_004160583.1, 123 aa)
- RplO, Ribosomal protein L15 (COG0200): APT61_RS02155 (WP_032614692.1, 144 aa)
- RplP, Ribosomal protein L16/L10AE (COG0197): APT61_RS02095 (WP_002919759.1, 136 aa)
- RplQ, Ribosomal protein L17 (COG0203): APT61_RS02185 (WP_001216368.1, 127 aa)
- RplR, Ribosomal protein L18 (COG0256): APT61_RS02140 (WP_032614694.1, 117 aa)
- RplS, Ribosomal protein L19 (COG0335): APT61_RS05600 (WP_002914145.1, 115 aa)
- RplT, Ribosomal protein L20 (COG0292): APT61_RS13025 (WP_032617738.1, 118 aa)
- RplU, Ribosomal protein L21 (COG0261): APT61_RS02720 (WP_015960603.1, 103 aa)
- RplV, Ribosomal protein L22 (COG0091): APT61_RS02085 (WP_002919773.1, 110 aa)
- RplW, Ribosomal protein L23 (COG0089): APT61_RS02070 (WP_004868363.1, 100 aa)
- RplX, Ribosomal protein L24 (COG0198): APT61_RS02115 (WP_003863287.1, 104 aa)
- RplY, Ribosomal protein L25 (general stress protein Ctc) (COG1825): APT61_RS07100 (WP_032612678.1, 94 aa)
- RpmA, Ribosomal protein L27 (COG0211): APT61_RS02725 (WP_007673187.1, 85 aa)
- RpmB, Ribosomal protein L28 (COG0227): APT61_RS21680 (WP_002436699.1, 78 aa)
- RpmC, Ribosomal protein L29 (COG0255): APT61_RS02100 (WP_032614707.1, 63 aa)
- RpmD, Ribosomal protein L30/L7E (COG1841): APT61_RS02150 (WP_003863301.1, 59 aa)
- RpmE, Ribosomal protein L31 (COG0254): APT61_RS00585 (WP_032615278.1, 70 aa)
- RpmF, Ribosomal protein L32 (COG0333): APT61_RS14005 (WP_003857964.1, 57 aa)
- RpmG, Ribosomal protein L33 (COG0267): APT61_RS21675 (WP_013094893.1, 55 aa)
- RpmH, Ribosomal protein L34 (COG0230): APT61_RS23160 (WP_003849659.1, 46 aa)
- RpmI, Ribosomal protein L35 (COG0291): APT61_RS13030 (WP_001124225.1, 65 aa)
- RpmJ, Ribosomal protein L36 (COG0257): APT61_RS22320 (WP_000868187.1, 38 aa), APT61_RS23005 (WP_032616862.1, 46 aa)
